Gut microbiome atlas model msp_0647: Sulfur metabolism
Organism: Clostridia bacterium UC5.1-2E3 (metagenomic species pangenome msp_0647)
3 reactions.
The model file names no subsystems; reactions are grouped by the subsystem or pathway that their identifiers have in BiGG, VMH, KEGG or MetaCyc, so a group may be only a fragment of its pathway.

1. 3'-Phospho-5'-adenylyl sulfate 3'(2')-phosphohydrolase (rxn00360), EC 3.1.3.7
   H2O + 3-phosphoadenylylsulfate → Phosphate + H+ + APS  (cytosol)

2. Sulfite:oxygen oxidoreductase (rxn00383), EC 1.8.3.1
   H2O + O2 + Sulfite → H2O2 + Sulfate + H+  (cytosol)

3. thiosulfate:cyanide sulfurtranserase (rxn01416), EC 2.8.1.1
   Sulfite + Thiocyanate → HCN + H2S2O3  (cytosol)